tRNA processing

Organism: Xenopus tropicalis
Source: Reactome R-XTR-72306; GO: tRNA processing (GO:0008033)

Inferred computationally, by protein orthology, from the curated human pathway; names of forms and residue numbers follow that pathway's proteins.

Parent pathway: Metabolism of RNA
Sub-pathways:
- tRNA modification in the nucleus and cytosol
- tRNA modification in the mitochondrion

PMID: 20810645, 24898039, 24490730, 24917879, 7759547, 21910628, 26016801, 24315934

Participating genes (sub-pathways included) (2): qng1, yrdc